Pyridoxal 5'-phosphate biosynthesis in Kocuria turfanensis

Class: Cofactor biosynthesis. Proteins placed by automatic annotation (unreviewed entries).

Member: pyridoxal 5'-phosphate synthase (glutamine hydrolyzing) (EC 4.3.3.6). Genes: pdxS (KTU01_04490, A0A512I9E8)
  aldehydo-D-ribose 5-phosphate + D-glyceraldehyde 3-phosphate + L-glutamine = pyridoxal 5'-phosphate + L-glutamate + phosphate + 3 H2O + H(+) [RHEA:31507]
Member: pyridoxal 5'-phosphate synthase (glutamine hydrolyzing) (EC 4.3.3.6); glutaminase (EC 3.5.1.2). Genes: pdxT (KTU01_04480, A0A512I9E3)
  aldehydo-D-ribose 5-phosphate + D-glyceraldehyde 3-phosphate + L-glutamine = pyridoxal 5'-phosphate + L-glutamate + phosphate + 3 H2O + H(+) [RHEA:31507]
  L-glutamine + H2O = L-glutamate + NH4(+) [RHEA:15889]
